Glutathione biosynthesis in Aspergillus sclerotioniger CBS 115572

Class: Sulfur metabolism. Proteins placed by automatic annotation (unreviewed entries).

Sub-pathway: glutathione from L-cysteine and L-glutamate
Step 1 of 2: glutamate--cysteine ligase (EC 6.3.2.2). Genes: BO94DRAFT_587857 (A0A317W320), BO94DRAFT_625613 (A0A317WD11)
  L-cysteine + L-glutamate + ATP = gamma-L-glutamyl-L-cysteine + ADP + phosphate + H(+) [RHEA:13285]
Step 2 of 2: glutathione synthase (EC 6.3.2.3). Genes: BO94DRAFT_533663 (A0A317WYP1)
  gamma-L-glutamyl-L-cysteine + glycine + ATP = glutathione + ADP + phosphate + H(+) [RHEA:13557]

Not placed at a step:
Other members. Genes: BO94DRAFT_586130 (A0A317WJB1)
